Pyridoxal 5'-phosphate salvage in Pedobacter miscanthi

Class: Cofactor metabolism. Proteins placed by automatic annotation (unreviewed entries).

Sub-pathway: pyridoxal 5'-phosphate from pyridoxine 5'-phosphate
Step 1 of 1: pyridoxal 5'-phosphate synthase (EC 1.4.3.5). Genes: pdxH (DRW42_22105, A0A366KNQ8)
  pyridoxine 5'-phosphate + O2 = pyridoxal 5'-phosphate + H2O2 [RHEA:15149]
  pyridoxamine 5'-phosphate + O2 + H2O = pyridoxal 5'-phosphate + H2O2 + NH4(+) [RHEA:15817]
